Organism: Amaranthus hypochondriacus
Source: AhypochondriacusCyc enzyme list, placed on PMN pathways by enzyme name (computationally predicted pathway/genome database)

Steps:
1. NAD(P)H + 2-oxoglutarate + ammonium + H+ <=> NAD(P)+ + H2O + L-glutamate (EC 1.4.1.3)
   enzyme: glutamate dehydrogenase, encoded by AH000356, AH006921, AH020258

Genes (3): AH000356, AH006921, AH020258

Pathway name: L-glutamate biosynthesis II

Identifier: GLUTAMATE-SYN2-PWY
Pathway class: L-glutamate Biosynthesis
Evidence in the reference record: computational

Summary (from the reference record of this pathway):
Summary from MetaCyc: Glutamate is biosynthesized in the mitochondrion from the tricarboxylic acid (TCA) cycle intermediate α-ketoglutarate. As shown in this pathway, glutamate dehydrogenase NAD(P)+ produces glutamate by reductive amination of α-ketoglutarate with ammonia. Glutamate is a precursor of proline, ornithine, arginine and glutamine. Other reactions of glutamate biosynthesis are also found. In bacteria, glutamate dehydrogenase and glutamate synthase are both involved in ammonia assimilation. Glutamate synthase (NADPH) (see pathway glutamate biosynthesis I) is widespread in bacteria and is utilized at low concentrations of ammonia. Glutamate dehydrogenase (NADP+) (see pathway glutamate biosynthesis III) does not appear to operate when ammonia is scarce. In fungi and plants, glutamate synthase (NADH) is also involved in ammonia assimilation (see pathway glutamate biosynthesis IV). Plants and cyanobacteria [PMID 10898944] can use a ferredoxin-dependent glutamate synthase (see pathway glutamate biosynthesis V).
